Organism: Canis lupus familiaris

Receptors in cell-cell communication lists:
1. FZD3: listed by ConnectomeDB2025; inferred from the human pair; PMID 33790026
2. FZD4: listed by ConnectomeDB2025; inferred from the human pair; PMID 21856951

Ligand: TSKU